# Virion - Ebolavirus, Lyssavirus and Morbillivirus - Etheostoma spectabile (orangethroat darter)
KEGG pathway esp03265
Organism: Etheostoma spectabile (orangethroat darter) (Eukaryotes > Animals > Fishes > other Teleostei)
The steps and any description are KEGG's general ones. This genome's genes are matched to them by orthology.
Class: Genetic Information Processing > Information processing in viruses

## Genes
ngfrb (116671304): tumor necrosis factor receptor superfamily member 16-like [K02583]
nradd (116690679): death domain-containing membrane protein NRADD-like [K02583]
ngfra (116702675): tumor necrosis factor receptor superfamily member 16-like [K02583]
cd46 (116691967): membrane cofactor protein isoform X1 [K04007]
116697627: acetylcholine receptor subunit alpha-like isoform X1 [K04803]
chrna1 (116705532): acetylcholine receptor subunit alpha [K04803]
ncam2a (116674186): LOW QUALITY PROTEIN: neural cell adhesion molecule 2 [K06491]
ncam1b (116687114): neural cell adhesion molecule 1 isoform X1 [K06491]
ncam3 (116690944): neural cell adhesion molecule 1-like isoform X1 [K06491]
ncam1a (116700196): neural cell adhesion molecule 1-like isoform X1 [K06491]
nectin4b (116699402): poliovirus receptor-related 4 [K06593]
116707058: poliovirus receptor-related 4 [K06593]
116707440: poliovirus receptor-related 4 [K06593]
npc1 (116698814): Niemann-Pick C1 protein [K12385]
